Organism: Thioalkalivibrio nitratireducens DSM 14787, genome GCF_000321415.2 (Gammaproteobacteria); 8 of 12 orthologous groups of one pathway present.

- MetL1, Aspartate kinase (COG0527; EC 2.7.2.4): TVNIR_RS06840 (WP_015258262.1, 413 aa)
- Asd, Aspartate-semialdehyde dehydrogenase (COG0136; EC 1.2.1.11): TVNIR_RS05655 (WP_015258025.1, 341 aa)
- DapA, 4-hydroxy-tetrahydrodipicolinate synthase (COG0329; EC 4.3.3.7): TVNIR_RS16270 (WP_015260174.1, 294 aa)
- DapB, 4-hydroxy-tetrahydrodipicolinate reductase (COG0289; EC 1.17.1.8): TVNIR_RS14820 (WP_015259882.1, 263 aa)
- DapD, Tetrahydrodipicolinate N-succinyltransferase (COG2171; EC 2.3.1.117): TVNIR_RS08680 (WP_015258634.1, 275 aa)
- DapF, Diaminopimelate epimerase (COG0253; EC 5.1.1.7): TVNIR_RS00375 (WP_015256954.1, 278 aa)
- LysA, Diaminopimelate decarboxylase (COG0019; EC 4.1.1.20): TVNIR_RS00365 (WP_015256952.1, 417 aa)
- LysX, LysW-2-aminoadipate ligase (COG0189; EC 6.3.2.43): TVNIR_RS01455 (WP_015257177.1, 317 aa), TVNIR_RS02080 (WP_015257309.1, 496 aa), TVNIR_RS02585 (WP_015257415.1, 317 aa)
Not found in this genome: AbgB (COG1473), ARO8 (COG1167), Lys2b (COG3320), Saccharopine reductase (COG1748)

Pathway or system: Lysine biosynthesis.
